# Photosynthesis > photophosphorylation > ATP synthase complex > assembly > assembly factor (BFA3)

Organism: Trifolium pratense
Source: MapMan bin assignment (PLAZA 5.0)

Genes assigned to this bin (1):
- TPR.G16235

Identifier: 1.1.9.3.3
Parent bin: Photosynthesis > photophosphorylation > ATP synthase complex > assembly
